# LOC103633411
Organism: Zea mays

Receptors in cell-cell communication lists:
- A0A317YCM6: listed by PlantPhoneDB; from orthologs
- B6SWR0: listed by PlantPhoneDB; from orthologs